Triacylglycerol biosynthesis in Bailinhaonella thermotolerans

Class: Glycerolipid metabolism. Proteins placed by automatic annotation (unreviewed entries).

Member: diacylglycerol O-acyltransferase (EC 2.3.1.20). Genes: D5H75_28680 (A0A3A4A819), D5H75_36485 (A0A3A4A870), D5H75_23750 (A0A3A4AVR2), D5H75_19560 (A0A3A4B1H2)
  an acyl-CoA + a 1,2-diacyl-sn-glycerol = a triacyl-sn-glycerol + CoA [RHEA:10868]
